L-isoleucine biosynthesis in Spongiactinospora gelatinilytica

Class: Amino-acid biosynthesis. Proteins placed by automatic annotation (unreviewed entries).

Sub-pathway: 2-oxobutanoate from pyruvate
Step 1 of 3: (R)-citramalate synthase (EC 2.3.3.21). Genes: C1I98_11550 (A0A2W2HD74)
  pyruvate + acetyl-CoA + H2O = (3R)-citramalate + CoA + H(+) [RHEA:19045]

Sub-pathway: L-isoleucine from 2-oxobutanoate
Step 1 of 4: acetolactate synthase (EC 2.2.1.6). Genes: C1I98_04965 (A0A2W2HR54), C1I98_04960 (A0A2W2IWW3)
  2 pyruvate + H(+) = (2S)-2-acetolactate + CO2 [RHEA:25249]
Step 2 of 4: ketol-acid reductoisomerase (NADP(+)) (EC 1.1.1.86); ketol-acid reductoisomerase [NAD(P)(+)] (EC 1.1.1.383). Genes: ilvC (C1I98_04970, A0A2W2HW94)
  (2R)-2,3-dihydroxy-3-methylbutanoate + NADP(+) = (2S)-2-acetolactate + NADPH + H(+) [RHEA:22068]
  (2R,3R)-2,3-dihydroxy-3-methylpentanoate + NADP(+) = (S)-2-ethyl-2-hydroxy-3-oxobutanoate + NADPH + H(+) [RHEA:13493]
Step 3 of 4: dihydroxy-acid dehydratase (EC 4.2.1.9). Genes: ilvD (C1I98_35170, A0A2W2FJC9)
  (2R,3R)-2,3-dihydroxy-3-methylpentanoate = (S)-3-methyl-2-oxopentanoate + H2O [RHEA:27694]
  (2R)-2,3-dihydroxy-3-methylbutanoate = 3-methyl-2-oxobutanoate + H2O [RHEA:24809]
Step 4 of 4: branched-chain-amino-acid transaminase (EC 2.6.1.42). Genes: C1I98_11560 (A0A2W2HUZ8)
  L-isoleucine + 2-oxoglutarate = (S)-3-methyl-2-oxopentanoate + L-glutamate [RHEA:24801]
  L-valine + 2-oxoglutarate = 3-methyl-2-oxobutanoate + L-glutamate [RHEA:24813]
  L-leucine + 2-oxoglutarate = 4-methyl-2-oxopentanoate + L-glutamate [RHEA:18321]
